GMP biosynthesis via salvage pathway in Humitalea rosea

Class: Purine metabolism. Proteins placed by automatic annotation (unreviewed entries).

Sub-pathway: GMP from guanine
Step 1 of 1: hypoxanthine phosphoribosyltransferase (EC 2.4.2.8); xanthine phosphoribosyltransferase (EC 2.4.2.22). Genes: gpt (C8P66_1317, A0A2W7HWV9)
  GMP + diphosphate = guanine + 5-phospho-alpha-D-ribose 1-diphosphate [RHEA:25424]
  IMP + diphosphate = hypoxanthine + 5-phospho-alpha-D-ribose 1-diphosphate [RHEA:17973]
  XMP + diphosphate = xanthine + 5-phospho-alpha-D-ribose 1-diphosphate [RHEA:10800]
